EMBL GEMs Thalassospira alkalitolerans JCM 18968: Aromatic Compounds Degradation, B Ketoadipate pathway
Organism: Thalassospira alkalitolerans JCM 18968
8 reactions and 8 genes.
The model file names no subsystems; reactions are grouped by the subsystem or pathway that their identifiers have in BiGG, VMH, KEGG or MetaCyc, so a group may be only a fragment of its pathway.

1. 4 hydroxybenzoate NADPHoxygen oxidoreductase  3 hydroxylating, EC 1.14.13.33
   4-Hydroxybenzoate + H+ + NADPH + O2 -> H2O + NADP+ + 3,4-Dihydroxybenzoate  (cytosol)
   Genes: WP_085617702.1

2. Protocatechuate 3 4 dioxygenase, EC 1.13.11.3
   O2 + 3,4-Dihydroxybenzoate -> 2 H+ + Cis,cis-Butadiene-1,2,4-tricarboxylate  (cytosol)
   Genes: WP_085617655.1 and WP_085617657.1

3. MUCCY kt, EC 5.5.1.2
   H+ + Cis,cis-Butadiene-1,2,4-tricarboxylate -> 4-Carboxymuconolactone  (cytosol)
   Genes: WP_085617647.1

4. 4CMLCL kt, EC 4.1.1.44
   H+ + 4-Carboxymuconolactone -> CO2 + 5-Oxo-4,5-dihydrofuran-2-acetate  (cytosol)
   Genes: WP_085617659.1

5. 3-oxoadipate enol-lactone hydrolase, EC 3.1.1.24
   H2O + 5-Oxo-4,5-dihydrofuran-2-acetate -> H+ + 3-Oxoadipate  (cytosol)
   Genes: WP_085617661.1

6. 3-oxoadipate CoA-transferase, EC 2.8.3.6
   Succinyl-CoA + 3-Oxoadipate -> 3-Oxoadipyl-CoA + Succinate  (cytosol)

7. Dehydroshikimate dehydratase, EC 4.2.1.118
   3-Dehydroshikimate -> H2O + 3,4-Dihydroxybenzoate  (cytosol)
   Genes: WP_085615533.1

8. VanillinNAD oxidoreductase, EC 1.2.1.67
   H2O + NAD+ + Vanillin -> 2 H+ + NADH + Vanillate  (cytosol)
   Genes: WP_085619390.1

Genes: WP_085617659.1, WP_085617702.1, WP_085615533.1, WP_085617647.1, WP_085617661.1, WP_085617655.1, WP_085617657.1, WP_085619390.1